One subsystem of 16bestgem Fucus serratus MALE, a genome-scale metabolic model of Fucus serratus: 4 reactions and 14 genes.

1. GLDHase
   L-galactono-1,4-lactone + 2 an oxidized c-type cytochrome → L-ascorbate + 2 a reduced c-type cytochrome + 3 H+  (cytosol)
   Genes: (F_serratus_M_contig187_5339_1) or (F_serratus_M_contig908_20489_1 and F_serratus_M_contig3923_12253_1 and F_serratus_M_contig637_17279_1 and F_serratus_M_contig2285_7146_1) or (F_serratus_M_contig1435_3113_1) or (F_serratus_M_contig637_17279_1)

2. GDPmannose 3,5-epimerase
   GDP-α-D-mannose → GDP-β-L-galactose  (cytosol)
   Genes: (F_serratus_M_contig253_8113_1) or (F_serratus_M_contig268_8595_1)

3. GDP-L-galactose phosphorylase
   GDP-β-L-galactose + phosphate → H+ + GDP + β-L-galactose 1-phosphate  (cytosol)
   Genes: (F_serratus_M_contig1430_3087_1 and F_serratus_M_contig1430_3089_1) or (F_serratus_M_contig1430_3089_1 and F_serratus_M_contig1430_3087_1 and F_serratus_M_contig1430_3088_1)

4. RXNQT-4142
   β-L-galactose 1-phosphate + H2O → L-galactopyranose + phosphate  (cytosol)
   Genes: (F_serratus_M_contig64_17303_1) or (F_serratus_M_contig632_17177_1 and F_serratus_M_contig747_18706_1)

Genes: F_serratus_M_contig187_5339_1, F_serratus_M_contig908_20489_1, F_serratus_M_contig3923_12253_1, F_serratus_M_contig637_17279_1, F_serratus_M_contig2285_7146_1, F_serratus_M_contig1435_3113_1, F_serratus_M_contig253_8113_1, F_serratus_M_contig268_8595_1, F_serratus_M_contig1430_3087_1, F_serratus_M_contig1430_3089_1, F_serratus_M_contig1430_3088_1, F_serratus_M_contig64_17303_1, F_serratus_M_contig632_17177_1, F_serratus_M_contig747_18706_1

Subsystem: L-ascorbate biosynthesis I (L-galactose pathway)